Glycerolipid metabolism - Kaistella haifensis
KEGG pathway khi00561
Organism: Kaistella haifensis (Prokaryotes > Bacteria > Bacteroidota > Kaistella)
Projected from a reference pathway through KEGG orthologs, so not all of it need apply to this organism.
Class: Metabolism > Lipid metabolism

[Reactions]
  1-Acyl-sn-glycerol 3-phosphate => Phosphatidate. Phosphatidate + CoA <=> 1-Acyl-sn-glycerol 3-phosphate + Acyl-CoA (R02241, EC 2.3.1.51). Catalysed by 1-acyl-sn-glycerol-3-phosphate acyltransferase: EG338_00515.
  1,2-Diacyl-sn-glycerol => Phosphatidate. ATP + 1,2-Diacyl-sn-glycerol <=> ADP + Phosphatidate (R02240, EC 2.7.1.107). Catalysed by diacylglycerol kinase (ATP): EG338_10150.
  D-Glyceraldehyde <=> D-Glycerate. D-Glyceraldehyde + NAD+ + H2O <=> D-Glycerate + NADH + H+ (R01752, EC 1.2.1.3). Catalysed by aldehyde dehydrogenase (NAD+): EG338_08865.
  Glycerol <=> D-Glyceraldehyde. Glycerol + NADP+ <=> D-Glyceraldehyde + NADPH + H+ (R01041, EC 1.1.1.2). Catalysed by alcohol dehydrogenase (NADP+): EG338_01285.
